Lipopolysaccharide biosynthesis in Vibrio qinghaiensis

Class: Bacterial outer membrane biogenesis. Proteins placed by automatic annotation (unreviewed entries).

Member: 3-deoxy-8-phosphooctulonate synthase (EC 2.5.1.55). Genes: kdsA (CCZ37_09440, A0A223MZ27)
  D-arabinose 5-phosphate + phosphoenolpyruvate + H2O = 3-deoxy-alpha-D-manno-2-octulosonate-8-phosphate + phosphate [RHEA:14053]
Member: Kdo2-lipid IVA acyltransferase (EC 2.3.1.241). Genes: lpxL (CCZ37_12630, A0A223N154)
  an alpha-Kdo-(2->4)-alpha-Kdo-(2->6)-lipid IVA + a fatty acyl-[ACP] = an alpha-Kdo-(2->4)-alpha-Kdo-(2->6)-(acyl)-lipid IVA + holo-[ACP] [RHEA:69396]
Member: acyl-Kdo2-lipid IVA acyltransferase (EC 2.3.1.243). Genes: msbB (CCZ37_12635, A0A223N0Z5)
  an alpha-Kdo-(2->4)-alpha-Kdo-(2->6)-(acyl)-lipid IVA + a fatty acyl-[ACP] = an alpha-Kdo-(2->4)-alpha-Kdo-(2->6)-lipid A + holo-[ACP] [RHEA:69400]
